Organism: Rattus norvegicus (translated from human by orthology)

Regulation collected from pathway and interaction resources:
1. Foxp3 regulates transcription of [this gene product] [HTRIdb; PMID 20554955]
2. Binding partners, no direction known: A0A8I6G409 [HINT, HuRI, IntAct; PMID 33961781, 32296183]

Target: Idi2l2
Identifier: A0A8I6G9G8